One subsystem of AGORA2 Escherichia coli ERR2221128, a genome-scale metabolic model of Escherichia coli ERR2221128, version 2.01: 16 reactions and 9 genes.

- Glyceraldehyde 3-phosphate + H+ + Pyruvate -> CO2 + 1-deoxy-D-xylulose 5-phosphate in the cytosol. 1-deoxy-D-xylulose 5-phosphate synthase (EC 4.1.3.37), encoded by ERR2221128.contigs.RAST.CDS.4221. MetaNetX MNXR55306.
- 1-deoxy-D-xylulose 5-phosphate + H+ + NADPH <-> 2-C-methyl-D-erythritol 4-phosphate + NADP+ in the cytosol. 1-deoxy-D-xylulose reductoisomerase, reversible (EC 1.1.1.267), encoded by ERR2221128.contigs.RAST.CDS.4960. MetaNetX MNXR1818.
- 2-C-methyl-D-erythritol 4-phosphate + CTP + H+ -> 4-(cytidine 5-diphospho)-2-C-methyl-D-erythritol + Diphosphate in the cytosol. 2-C-methyl-D-erythritol 4-phosphate cytidylyltransferase (EC 2.7.7.60), encoded by ERR2221128.contigs.RAST.CDS.640. MetaNetX MNXR69431.
- 4-(cytidine 5-diphospho)-2-C-methyl-D-erythritol + ATP -> 2-phospho-4-(cytidine 5-diphospho)-2-C-methyl-D-erythritol + ADP + H+ in the cytosol. 4-(cytidine 5-diphospho)-2-C-methyl-D-erythritol kinase (EC 2.7.1.148), encoded by ERR2221128.contigs.RAST.CDS.2287. MetaNetX MNXR1102.
- 2-phospho-4-(cytidine 5-diphospho)-2-C-methyl-D-erythritol -> 2-C-methyl-D-erythritol 2,4-cyclodiphosphate + CMP in the cytosol. 2-C-methyl-D-erythritol 2,4-cyclodiphosphate synthase (EC 4.6.1.12), encoded by ERR2221128.contigs.RAST.CDS.639. MetaNetX MNXR3474.
- 2-C-methyl-D-erythritol 2,4-cyclodiphosphate + NADH -> 1-hydroxy-2-methyl-2-(E)-butenyl 4-diphosphate + H2O + NAD+ in the cytosol. 2C-methyl-D-erythritol 2,4 cyclodiphosphate dehydratase (EC 1.17.7.1), encoded by ERR2221128.contigs.RAST.CDS.3011. MetaNetX MNXR55700.
- 1-hydroxy-2-methyl-2-(E)-butenyl 4-diphosphate + H+ + NADH -> Dimethylallyl diphosphate + H2O + NAD+ in the cytosol. 1-hydroxy-2-methyl-2-(E)-butenyl 4-diphosphate reductase (dmpp) (EC 1.17.1.2), encoded by ERR2221128.contigs.RAST.CDS.4809. MetaNetX MNXR68731.
- 1-hydroxy-2-methyl-2-(E)-butenyl 4-diphosphate + H+ + NADPH <-> Dimethylallyl diphosphate + H2O + NADP+ in the cytosol. 4-hydroxy-3-methylbut-2-enyl diphosphate reductase (NADP), reversible (EC 1.17.1.2), encoded by ERR2221128.contigs.RAST.CDS.4809. MetaNetX MNXR71767.
- 1-hydroxy-2-methyl-2-(E)-butenyl 4-diphosphate + H+ + NADH -> H2O + Isopentenyl diphosphate + NAD+ in the cytosol. 1-hydroxy-2-methyl-2-(E)-butenyl 4-diphosphate reductase (ipdp) (EC 1.17.1.2), encoded by ERR2221128.contigs.RAST.CDS.4809. MetaNetX MNXR55660.
- 2-trans,6-trans,10-trans-geranylgeranyl diphosphate(3-) + Isopentenyl diphosphate -> all-trans-Pentaprenyl diphosphate + Diphosphate in the cytosol. geranylgeranyltranstransferase (EC 2.5.1.81), encoded by ERR2221128.contigs.RAST.CDS.839. MetaNetX MNXR71442.
- Isopentenyl diphosphate + all-trans-Pentaprenyl diphosphate -> all-trans-Hexaprenyl diphosphate + Diphosphate in the cytosol. trans-pentaprenyltranstransferase (EC 2.5.1.90), encoded by ERR2221128.contigs.RAST.CDS.839. MetaNetX MNXR74519.
- all-trans-Hexaprenyl diphosphate + Isopentenyl diphosphate -> all-trans-Heptaprenyl diphosphate + Diphosphate in the cytosol. trans-hexaprenyltranstransferase (EC 2.5.1.30), encoded by ERR2221128.contigs.RAST.CDS.839. MetaNetX MNXR69238.
- all-trans-Heptaprenyl diphosphate + Isopentenyl diphosphate -> all-trans-Octaprenyl diphosphate + Diphosphate in the cytosol. all-trans-Heptaprenyltransferase (EC 2.5.1.90), encoded by ERR2221128.contigs.RAST.CDS.839. MetaNetX MNXR74518.
- Farnesyl diphosphate + 4 Isopentenyl diphosphate -> all-trans-Heptaprenyl diphosphate + 4 Diphosphate in the cytosol. prenyl transferase (EC 2.5.1.30), no gene assigned.
- 1-hydroxy-2-methyl-2-(E)-butenyl 4-diphosphate + H+ + NADPH -> H2O + Isopentenyl diphosphate + NADP+ in the cytosol. isopentenyl-diphosphateNAD(P)+ oxidoreductase (EC 1.17.1.2), encoded by ERR2221128.contigs.RAST.CDS.4809. MetaNetX MNXR57060.
- 4-hydroxybenzoate + all-trans-Nonaprenyl diphosphate; solanesyl diphosphate <-> Nonaprenyl-4-hydroxybenzoate + Diphosphate in the cytosol. solanesyl-diphosphate:4-hydroxybenzoate nonaprenyltransferase, encoded by ERR2221128.contigs.RAST.CDS.534.

Genes: ERR2221128.contigs.RAST.CDS.2287, ERR2221128.contigs.RAST.CDS.4809, ERR2221128.contigs.RAST.CDS.4960, ERR2221128.contigs.RAST.CDS.4221, ERR2221128.contigs.RAST.CDS.839, ERR2221128.contigs.RAST.CDS.3011, ERR2221128.contigs.RAST.CDS.639, ERR2221128.contigs.RAST.CDS.640, ERR2221128.contigs.RAST.CDS.534

Subsystem: Terpenoid backbone biosynthesis